XMP biosynthesis via de novo pathway in Pandoraea anhela

Class: Purine metabolism. Proteins placed by automatic annotation (unreviewed entries).

Sub-pathway: XMP from IMP
Step 1 of 1: IMP dehydrogenase (EC 1.1.1.205). Genes: guaB (PAN31108_02909, A0A5E4VX29)
  IMP + NAD(+) + H2O = XMP + NADH + H(+) [RHEA:11708]
